farnesylcysteine salvage pathway

Organism: Theobroma cacao
Source: CocoaCyc enzyme list, placed on PMN pathways by enzyme name (computationally predicted pathway/genome database)

Identifier: PWY-6577
Synonyms: farnesylcysteine detoxification pathway; (E,E)-farnesyl diphosphate biosynthesis II; all trans-farnesyl diphosphate biosynthesis II; farnesylcysteine from farnesylated protein salvage pathway
Pathway class: All-Trans-Farnesyl-PP-Biosynthesis; Detoxification
Evidence in the reference record: computational

Summary (from the reference record of this pathway):
Protein prenylation is an important regulatory modification that can often affect the ability of proteins to interact with membranes or other proteins. Through a series of successive reactions, prenylated proteins typically end up with a C-terminal cysteine residue bearing a farnesylcysteine or geranylgeranylcysteine methyl ester. Therefore, during the process of prenylated protein degradation, S-(2E,6E)-farnesyl-L-cysteine or all-trans-geranylgeranylcysteine are typically released [PMID 17425716, 19969520]. The pathway depicted here shows a way that these isoprenylcysteine compounds can be recycled for further use in the cell while preventing the accumulation of potentially dangerous substances. For instance, free S-(2E,6E)-farnesyl-L-cysteine can cause problems for cells by acting as a competitive inhibitor of regulatory isoprenylcysteine methyltransferases (ICMTs) that modify prenylated proteins [PMID 19969520]. And, 2-trans,-6-trans-farnesol can be toxic at high levels [PMID 10938345]. Meanwhile, (2E,6E)-farnesyl diphosphate is an important compound used for protein prenylation, sterol biosynthesis, and sesquiterpene biosynthesis [PMID 10557276]. Although this pathway has been hypothesized to occur in Arabidopsis thaliana col and other important enzymatic activities associated with the pathway have been detected in Nicotiana tabacum and Ipomoea batatas, there is no direct evidence for all of the enzymes present in the pathway in any one species. It is also unclear what other species this pathway is likely to exist in. Given the widespread occurence of prenylated proteins and biosynthetic pathways that utilize (2E,6E)-farnesyl diphosphate in the plant kingdom, numerous plant species may use this pathway. However, there are alternative mechanisms for metabolizing S-(2E,6E)-farnesyl-L-cysteine and farnesylcysteine methyl esters that depend on the activity of flavin-dependent monooxygenases or cysteine Β-lyases shown to exist in pigs and rats [PMID 8199308, 2318851] which may also exist in some plants. Yeast also certainly generate farnesylated proteins [PMID 1917931], but the fate of S-(2E,6E)-farnesyl-L-cysteine and farnesylcysteine methyl esters in fungi is unknown. Currently, there is no evidence for the existence of this pathway in prokaryotes. Interestingly, blocks in early steps in this pathway can affect biological processes that depend on protein prenylation. For instance, abscisic acid (ABA)-mediated signaling in Arabidopsis thaliana col involves the targeted methylation of the farnesylcysteine residue on prenylated proteins via isoprenylcysteine methyltransferases (ICMTs). Normal ABA signaling is disrupted when mutants with lowered farnesylcysteine lyase activity have elevated levels of free S-(2E,6E)-farnesyl-L-cysteine that acts as a competitive inhibitor of ICMTs [PMID 17425716, 19969520].

Reactions in order:
1. S-(2E,6E)-farnesyl-L-cysteine + dioxygen + H2O => (2E,6E)-farnesal + L-cysteine + hydrogen peroxide (EC 1.8.3.6; RXN-11623)
   no enzyme is linked to this step in the database
2. (2E,6E)-farnesal + NADPH + H+ => (2E,6E)-farnesol + NADP+ (EC 1.1.1.216; FARNESOL-DEHYDROGENASE-RXN)
   no enzyme is linked to this step in the database
3. CTP + (2E,6E)-farnesol => CDP + (2E,6E)-farnesyl phosphate + H+ (EC 2.7.1.216; RXN-11625)
   enzyme: farnesol kinase, encoded by Thecc.09G353400
4. (2E,6E)-farnesyl phosphate + CTP => (2E,6E)-farnesyl diphosphate + CDP (EC 2.7.4.32; RXN-11626)
   no enzyme is linked to this step in the database

Genes (1): Thecc.09G353400
